A KEGG organism pathway
Organism: Yersinia enterocolitica FORC_002 (Prokaryotes > Bacteria > Enterobacteria > Yersinia)
Derived from the reference map by orthology, which does not show that the pathway is active here.

## Reaction sequence 1
(1) 3-Phospho-D-glycerate => 3-Phosphonooxypyruvate. 3-Phospho-D-glycerate + NAD+ <=> 3-Phosphonooxypyruvate + NADH + H+ (R01513, EC 1.1.1.95). Catalysed by D-3-phosphoglycerate dehydrogenase / 2-oxoglutarate reductase: FORC2_0735, FORC2_2584.
(2) 3-Phosphonooxypyruvate => O-Phospho-L-serine. O-Phospho-L-serine + 2-Oxoglutarate <=> 3-Phosphonooxypyruvate + L-Glutamate (R04173, EC 2.6.1.52). Catalysed by phosphoserine aminotransferase: FORC2_1566.
(3) O-Phospho-L-serine => L-Serine. O-Phospho-L-serine + H2O <=> L-Serine + Orthophosphate (R00582, EC 3.1.3.3). Catalysed by phosphoserine phosphatase: FORC2_3516.

## Reaction sequence 2 (genes listed for only part of it)
(1) Formaldehyde => Glycerone. Reaction R01440. No gene is listed for this step.
(2) Glycerone => Glycerone phosphate. Reaction R01011. No gene is listed for this step.
(3) Glycerone phosphate <=> D-Fructose 1,6-bisphosphate. D-Fructose 1,6-bisphosphate <=> Glycerone phosphate + D-Glyceraldehyde 3-phosphate (R01068, EC 4.1.2.13). Catalysed by fructose-bisphosphate aldolase, class II: FORC2_0729.
(4) D-Fructose 1,6-bisphosphate => D-Fructose 6-phosphate. D-Fructose 1,6-bisphosphate + H2O <=> D-Fructose 6-phosphate + Orthophosphate (R00762, EC 3.1.3.11). Catalysed by fructose-1,6-bisphosphatase II: FORC2_4001; fructose-1,6-bisphosphatase I: FORC2_3676.

## Further reactions
- Glycine => L-Serine. 5,10-Methylenetetrahydrofolate + Glycine + H2O <=> Tetrahydrofolate + L-Serine (R00945, EC 2.1.2.1). Catalysed by glycine hydroxymethyltransferase: FORC2_1061.
- 2-Phospho-D-glycerate <=> Phosphoenolpyruvate. 2-Phospho-D-glycerate <=> Phosphoenolpyruvate + H2O (R00658, EC 4.2.1.11). Catalysed by enolase 1/2/3: FORC2_3352.
- Phosphoenolpyruvate => Oxaloacetate. Orthophosphate + Oxaloacetate <=> H2O + Phosphoenolpyruvate + CO2 (R00345, EC 4.1.1.31). Catalysed by phosphoenolpyruvate carboxylase: FORC2_3984.
- Oxaloacetate => (S)-Malate. (S)-Malate + NAD+ <=> Oxaloacetate + NADH + H+ (R00342, EC 1.1.1.37). Catalysed by malate dehydrogenase: FORC2_3672.
- Acetate <=> Acetyl phosphate. ATP + Acetate <=> ADP + Acetyl phosphate (R00315, EC 2.7.2.1). Catalysed by acetate kinase: FORC2_1380.
- Acetyl phosphate <=> Acetyl-CoA. Acetyl-CoA + Orthophosphate <=> CoA + Acetyl phosphate (R00230, EC 2.3.1.8). Catalysed by phosphate acetyltransferase: FORC2_1379.
- Acetate <=> Acetyl-CoA. ATP + Acetate + CoA <=> AMP + Diphosphate + Acetyl-CoA (R00235, EC 6.2.1.1). Catalysed by acetyl-CoA synthetase: FORC2_3798.
- (2R)-3-Sulfolactate => 3-Sulfopyruvate. (2R)-3-Sulfolactate + NAD+ <=> 3-Sulfopyruvate + NADH + H+ (R07136, EC 1.1.1.37). Catalysed by malate dehydrogenase: FORC2_3672.
- D-Fructose 6-phosphate => D-Fructose 1,6-bisphosphate. ATP + D-Fructose 6-phosphate <=> ADP + D-Fructose 1,6-bisphosphate (R00756, EC 2.7.1.11). Catalysed by 6-phosphofructokinase 1: FORC2_4009.
- L-Serine => 5,10-Methylenetetrahydromethanopterin. L-Serine + 5,6,7,8-Tetrahydromethanopterin <=> 5,10-Methylenetetrahydromethanopterin + Glycine + H2O (R09099, EC 2.1.2.1). Catalysed by glycine hydroxymethyltransferase: FORC2_1061.
- 2-Phospho-D-glycerate <=> 3-Phospho-D-glycerate (R01518, EC 5.4.2.11, 5.4.2.12). Catalysed by 2,3-bisphosphoglycerate-dependent phosphoglycerate mutase: FORC2_2904; 2,3-bisphosphoglycerate-independent phosphoglycerate mutase: FORC2_4021; 2,3-bisphosphoglycerate-dependent phosphoglycerate mutase: FORC2_3500.
- Formate => CO2. Formate + NAD+ <=> H+ + CO2 + NADH (R00519, EC 1.17.1.9). Catalysed by formate dehydrogenase major subunit: FORC2_0039, FORC2_0040; formate dehydrogenase iron-sulfur subunit: FORC2_0041; formate dehydrogenase subunit gamma: FORC2_0042.
- CO2 => Formate. CO2 + Hydrogen <=> Formate (R12754, EC 1.17.98.5). Catalysed by formate dehydrogenase (hydrogenase) / hydrogen-dependent carbon dioxide reductase: FORC2_2790.
- Pyruvate => Phosphoenolpyruvate. ATP + Pyruvate + H2O <=> AMP + Phosphoenolpyruvate + Orthophosphate (R00199, EC 2.7.9.2). Catalysed by pyruvate, water dikinase: FORC2_2199.
- S-(Hydroxymethyl)glutathione => S-Formylglutathione. S-(Hydroxymethyl)glutathione + NAD+ <=> S-Formylglutathione + NADH + H+ (R06983, EC 1.1.1.284). Catalysed by S-(hydroxymethyl)glutathione dehydrogenase / alcohol dehydrogenase: FORC2_2801.
- S-Formylglutathione => Formate. S-Formylglutathione + H2O <=> Formate + Glutathione (R00527, EC 3.1.2.12). Catalysed by S-formylglutathione hydrolase: FORC2_2802.
- Trimethylamine N-oxide => Trimethylamine. Trimethylamine + 2 Ferricytochrome c + H2O <=> Trimethylamine N-oxide + 2 Ferrocytochrome c + 2 H+ (R02560, EC 1.7.2.3). Catalysed by trimethylamine-N-oxide reductase (cytochrome c): FORC2_1481.

## Other genes on the map
- FORC2_1482: cytochrome C [K03532]

## Compounds on the reference map, across all species
CO2; Pyruvate; Acetyl-CoA; Acetate; Oxaloacetate; Glycine; Glyoxylate; Formate; L-Serine; Formaldehyde; Phosphoenolpyruvate; L-Tyrosine; D-Fructose 6-phosphate; Tetrahydrofolate; Glycerone phosphate; D-Glyceraldehyde 3-phosphate; Methanol; 5,10-Methylenetetrahydrofolate; (S)-Malate; Hydroxypyruvate; Glycerone; 3-Phospho-D-glycerate; D-Ribulose 5-phosphate; Methylamine; Acetyl phosphate; D-Xylulose 5-phosphate; CO; D-Glycerate; 2-Oxoadipate; D-Fructose 1,6-bisphosphate; Tyramine; Dimethylamine; Trimethylamine; Sulfoacetaldehyde; 2-Phospho-D-glycerate; Methanofuran; Coenzyme F420; Formylmethanofuran; O-Phospho-L-serine; S-Formylglutathione; N-Methyl-L-glutamate; Reduced coenzyme F420; Trimethylamine N-oxide; 5,6,7,8-Tetrahydromethanopterin; 5-Formyl-5,6,7,8-tetrahydromethanopterin; Methane; 3-Phosphonooxypyruvate; Coenzyme M; 2-(Methylthio)ethanesulfonate; 5,10-Methenyltetrahydromethanopterin; L-Malyl-CoA; 5,10-Methylenetetrahydromethanopterin; 5-Methyl-5,6,7,8-tetrahydromethanopterin; Coenzyme B; 5-Amino-6-(1-D-ribitylamino)uracil; Coenzyme M 7-mercaptoheptanoylthreonine-phosphate heterodisulfide; 3-Sulfopyruvate; D-arabino-Hex-3-ulose 6-phosphate; (2R)-O-Phospho-3-sulfolactate; (2R)-3-Sulfolactate; S-(Hydroxymethyl)glutathione; (R)-(Homo)2-citrate; 2-Oxopimelate; 2-Oxosuberate; 7-Oxoheptanoic acid; 7-Mercaptoheptanoic acid; 7-Mercaptoheptanoylthreonine; (-)-threo-Iso(homo)2-citrate; (R)-(Homo)3-citrate; (-)-threo-Iso(homo)3-citrate; 5-Methyl-H4SPT; Tetrahydrosarcinapterin; Coenzyme F420-3; Coenzyme F420-1; Coenzyme F420-0; 7,8-Didemethyl-8-hydroxy-5-deazariboflavin; (2S)-Lactyl-2-diphospho-5'-guanosine; (2S)-2-Phospholactate; cis-(Homo)2-aconitate; cis-(Homo)3-aconitate; gamma-Glutamyltyramine; (5-Formylfuran-3-yl)methyl phosphate; [5-(Aminomethyl)furan-3-yl]methyl phosphate; [5-(Aminomethyl)furan-3-yl]methyl diphosphate; (4-{4-[2-(gamma-L-Glutamylamino)ethyl]phenoxymethyl}furan-2-yl)methanamine; 5-Amino-5-(4-hydroxybenzyl)-6-(D-ribitylimino)-5,6-dihydrouracil; Dehydro coenzyme F420-0; Enolpyruvoyl-2-diphospho-5'-guanosine

The pathway described above: Methane metabolism - Yersinia enterocolitica FORC_002
KEGG pathway yef00680
Class: Metabolism > Energy metabolism

Methane is metabolized principally by methanotrophs and methanogens in the global carbon cycle. Methanotrophs consume methane as the only source of carbon, while methanogens produce methane as a metabolic byproduct. Methylotrophs, which are microorganisms that can obtain energy for growth by oxidizing one-carbon compounds, such as methanol and methane, are situated between methanotrophs and methanogens. Methanogens can obtain energy for growth by converting a limited number of substrates to methane under anaerobic conditions. Three types of methanogenic pathways are known: CO2 to methane, methanol to methane, and acetate to methane. Methanogens use 2-mercaptoethanesulfonate (CoM; coenzyme M) as the terminal methyl carrier in methanogenesis and have four enzymes for CoM biosynthesis. Coenzyme B-Coenzyme M heterodisulfide reductase (Hdr), requiring for the final reaction steps of methanogenic pathway, is divided into two types: cytoplasmic HdrABC in most methanogens and membrane-bound HdrED in Methanosarcina species. In methanotrophs and methyltrophs methane is oxidized to form formaldehyde, which is at the diverging point for further oxidation to CO2 for energy source and assimilation for biosynthesis. There are three pathways that convert formaldehyde to C2 or C3 compounds: serine pathway, ribulose monophosphate pathway, and xylulose monophosphate pathway. The first two pathways are found in prokaryotes and the third is found in yeast. As a special case of methylotrophs, various amines can be used as carbon sources in trimethylamine metabolism.

## Modules complete in this genome
- Serine biosynthesis, glycerate-3P => serine (M00020)

## Related pathways
- Glycolysis / Gluconeogenesis; Pentose phosphate pathway; Glycine, serine and threonine metabolism; Lysine biosynthesis; Glyoxylate and dicarboxylate metabolism; Other carbon fixation pathways; Riboflavin metabolism; Folate biosynthesis; Nitrogen metabolism; Sulfur metabolism
